EMBL GEMs Chromobacterium haemolyticum DSM 19808: Nucleotides and nucleic acids
Organism: Chromobacterium haemolyticum DSM 19808
6 reactions and 4 genes.
The model file names no subsystems; reactions are grouped by the subsystem or pathway that their identifiers have in BiGG, VMH, KEGG or MetaCyc, so a group may be only a fragment of its pathway.

1. 3  nucleotidase  3  AMP, EC 3.1.3.6
   H2O + 3'-AMP -> Adenosine + Phosphate  (cytosol)
   Genes: WP_043640420.1

2. 3  nucleotidase  3  UMP, EC 3.1.3.6
   H2O + 3'-UMP -> Phosphate + Uridine  (cytosol)
   Genes: WP_043640420.1

3. 3  nucleotidase  3  cMP, EC 3.1.3.6
   H2O + 3'-cmp -> Cytidine + Phosphate  (cytosol)
   Genes: WP_043640420.1

4. 3  nucleotidase  guanosine 3  phosphate, EC 3.1.3.6
   H2O + 3'-GMP -> Guanosine + Phosphate  (cytosol)
   Genes: WP_043640420.1

5. Deoxyinosine kinase
   ATP + Deoxyinosine -> ADP + DIMP  (cytosol)
   Genes: GYH29_RS07390 [WP_019104537_1]

6. Uricase, EC 1.7.3.3
   2 H2O + O2 + Urate -> Allantoin + CO2 + Hydrogen peroxide  (cytosol)
   Genes: WP_043638244.1 or WP_043638254.1